One subsystem of AGORA2 Phascolarctobacterium succinatutens YIT 12067, a genome-scale metabolic model of Phascolarctobacterium succinatutens YIT 12067, version 2.01: 5 reactions and 7 genes.
Reactions are grouped by the subsystem they have in other AGORA2 strains.

1. Erythrose 4-phosphate dehydrogenase, EC 1.2.1.72
   D-Erythrose 4-phosphate + Water + Nicotinamide adenine dinucleotide <-> 4-Phospho-D-erythronate + 2 proton + Nicotinamide adenine dinucleotide - reduced  (cytoplasm)
   Genes: 626939.3.1322.peg

2. Erythronate 4-phosphate (4per) dehydrogenase, EC 1.1.1.290
   4-Phospho-D-erythronate + Nicotinamide adenine dinucleotide <-> proton + Nicotinamide adenine dinucleotide - reduced + 2-Oxo-3-hydroxy-4-phosphobutanoate  (cytoplasm)
   Genes: 626939.3.1116_4.peg or 626939.3.1436_4.peg

3. O-Phospho-4-hydroxy-L-threonine:2-oxoglutarate aminotransferase, EC 2.6.1.52
   L-glutamate + 2-Oxo-3-hydroxy-4-phosphobutanoate <-> 2-Oxoglutarate + O-Phospho-4-hydroxy-L-threonine  (cytoplasm)
   Genes: 626939.3.1117.peg

4. 4-Hydroxy-L-threonine synthase, EC 4.2.3.1
   Water + O-Phospho-4-hydroxy-L-threonine -> 4-Hydroxy-L-threonine + hydrogenphosphate  (cytoplasm)
   Genes: 626939.3.peg.1617

5. Pyridoxine biosynthesis glutamine amidotransferase, EC 2.4.2.-
   Glyceraldehyde 3-phosphate + L-glutamine + D-ribulose 5-phosphate(2-) -> L-glutamate + 3 Water + proton + hydrogenphosphate + Pyridoxal 5-phosphate  (cytoplasm)
   Genes: 626939.3.peg.163 and 626939.3.peg.164

Genes: 626939.3.peg.1617, 626939.3.1322.peg, 626939.3.1117.peg, 626939.3.1116_4.peg, 626939.3.1436_4.peg, 626939.3.peg.163, 626939.3.peg.164

Subsystem: Vitamin B6 metabolism